Organism: Sinosuthora webbiana. Proteins placed by automatic annotation (unreviewed entries).

Sub-pathway: hypotaurine from L-cysteine
Step 1 of 2: cysteine dioxygenase (EC 1.13.11.20). Genes: Cdo1 (SINWEB_R02967, A0A7K4TZ63)
  L-cysteine + O2 = 3-sulfino-L-alanine + H(+) [RHEA:20441]

Pathway: taurine biosynthesis (organosulfur biosynthesis) in Sinosuthora webbiana.
